# primary ovarian insufficiency 18

Organism: Mus musculus
Source: Rat Genome Database disease ontology annotations
Evidence codes: ISO sequence orthology

A primary ovarian insufficiency characterized by irregular menstrual cycles and cessation of menstruation in the third decade of life that has material basis in homozygous or compound heterozygous mutation in C14orf39 on chromosome 14q23.1.

Genes annotated directly (1):
- 4930447C04Rik (RIKEN cDNA 4930447C04 gene): ISO from OMIM; ISO from ClinVar PMID:25741868

Identifier: DOID:0112269
Synonyms: POF18; premature ovarian failure 18
Parent terms: is a autosomal recessive disease; is a primary ovarian insufficiency
